# Pcdhb12
Organism: Rattus norvegicus

Receptors in cell-cell communication lists:
Pcdhb12: listed by ConnectomeDB2025; inferred from the human pair; PMID 25171406